A KEGG organism pathway
Organism: Chryseobacterium manosquense (Prokaryotes > Bacteria > Bacteroidota > Chryseobacterium)
Projected from a reference pathway through KEGG orthologs, so not all of it need apply to this organism.
Only part of this genome's gene assignments is listed here.

## Reaction sequence 1 (genes listed for only part of it)
1. CO2 + D-Ribulose 1,5-bisphosphate => 3-Phospho-D-glycerate. Reaction R00024.
2. 3-Phospho-D-glycerate => 3-Phospho-D-glyceroyl phosphate. Reaction R01512.
3. 3-Phospho-D-glyceroyl phosphate => D-Glyceraldehyde 3-phosphate. D-Glyceraldehyde 3-phosphate + Orthophosphate + NAD+ <=> 3-Phospho-D-glyceroyl phosphate + NADH + H+ (R01061, EC 1.2.1.12). Catalysed by glyceraldehyde 3-phosphate dehydrogenase (phosphorylating): gap (H0S70_06790).
4. D-Glyceraldehyde 3-phosphate => Glycerone phosphate. Reaction R01015.
5. D-Glyceraldehyde 3-phosphate + Glycerone phosphate => D-Fructose 1,6-bisphosphate. D-Fructose 1,6-bisphosphate <=> Glycerone phosphate + D-Glyceraldehyde 3-phosphate (R01068, EC 4.1.2.13). Catalysed by fructose-bisphosphate aldolase, class II: fbaA (H0S70_10330); fructose-bisphosphate aldolase, class I: H0S70_11670.
6. D-Fructose 1,6-bisphosphate => D-Fructose 6-phosphate. D-Fructose 1,6-bisphosphate + H2O <=> D-Fructose 6-phosphate + Orthophosphate (R00762, EC 3.1.3.11). Catalysed by fructose-1,6-bisphosphatase I: fbp (H0S70_13675).
7. D-Fructose 6-phosphate + D-Glyceraldehyde 3-phosphate <=> D-Erythrose 4-phosphate + D-Xylulose 5-phosphate (R01067, EC 2.2.1.1). Catalysed by transketolase: H0S70_00380.
8. D-Erythrose 4-phosphate + Glycerone phosphate => Sedoheptulose 1,7-bisphosphate. Sedoheptulose 1,7-bisphosphate <=> Glycerone phosphate + D-Erythrose 4-phosphate (R01829, EC 4.1.2.13). Catalysed by fructose-bisphosphate aldolase, class II: fbaA; fructose-bisphosphate aldolase, class I: H0S70_11670.
9. From the product of step 7: D-Erythrose 4-phosphate + D-Fructose 6-phosphate => Sedoheptulose 7-phosphate + D-Glyceraldehyde 3-phosphate. Sedoheptulose 7-phosphate + D-Glyceraldehyde 3-phosphate <=> D-Erythrose 4-phosphate + D-Fructose 6-phosphate (R08575, EC 2.2.1.2). Catalysed by transaldolase: fsa (H0S70_04470).
10. From the product of step 8: Sedoheptulose 1,7-bisphosphate => Sedoheptulose 7-phosphate. Reaction R01845.
11. Sedoheptulose 7-phosphate + D-Glyceraldehyde 3-phosphate <=> D-Ribose 5-phosphate + D-Xylulose 5-phosphate (R01641, EC 2.2.1.1). Catalysed by transketolase: H0S70_00380.
12. D-Ribose 5-phosphate <=> D-Ribulose 5-phosphate (R01056, EC 5.3.1.6). Catalysed by ribose 5-phosphate isomerase B: rpiB (H0S70_10820).
13. From the product of step 11: D-Xylulose 5-phosphate => D-Ribulose 5-phosphate. Reaction R01529.
14. D-Ribulose 5-phosphate => D-Ribulose 1,5-bisphosphate. Reaction R01523.

## Further reactions
  Oxaloacetate => Phosphoenolpyruvate. ATP + Oxaloacetate <=> ADP + Phosphoenolpyruvate + CO2 (R00341, EC 4.1.1.49). Catalysed by phosphoenolpyruvate carboxykinase (ATP): pckA (H0S70_09520).

Name of this pathway: Carbon fixation in photosynthetic organisms - Chryseobacterium manosquense
KEGG pathway cmaq00710
Class: Metabolism > Energy metabolism
